L-valine biosynthesis in Brucella ovis ATCC 25840

Class: Amino-acid biosynthesis. Proteins placed by automatic annotation (unreviewed entries).

Sub-pathway: L-valine from pyruvate
Step 1 of 4: acetolactate synthase (EC 2.2.1.6). Genes: ilvB (BOV_1346, A0A0H3AMS4), ilvN (BOV_1345, A0A0H3APP7)
  2 pyruvate + H(+) = (2S)-2-acetolactate + CO2 [RHEA:25249]
